# Caprolactam degradation - Spirosoma pollinicola
KEGG pathway spir00930
Organism: Spirosoma pollinicola (Prokaryotes > Bacteria > Bacteroidota > Spirosoma)
Derived from the reference map by orthology, which does not show that the pathway is active here.
Class: Metabolism > Xenobiotics biodegradation and metabolism

[Reactions]
  epsilon-Caprolactone => 6-Hydroxyhexanoic acid. epsilon-Caprolactone + H2O <=> 6-Hydroxyhexanoic acid (R03751, EC 3.1.1.17). Catalysed by gluconolactonase: CWM47_06570, CWM47_19585, CWM47_22160, CWM47_24985.
  5-Carboxy-2-pentenoyl-CoA => (3S)-3-Hydroxyadipyl-CoA. 5-Carboxy-2-pentenoyl-CoA + H2O <=> (3S)-3-Hydroxyadipyl-CoA (R06942, EC 4.2.1.17). Catalysed by 3-hydroxyacyl-CoA dehydrogenase / enoyl-CoA hydratase / 3-hydroxybutyryl-CoA epimerase: CWM47_26760.
  (3S)-3-Hydroxyadipyl-CoA => 3-Oxoadipyl-CoA. (3S)-3-Hydroxyadipyl-CoA + NAD+ <=> 3-Oxoadipyl-CoA + NADH + H+ (R06941, EC 1.1.1.35). Catalysed by 3-hydroxyacyl-CoA dehydrogenase / enoyl-CoA hydratase / 3-hydroxybutyryl-CoA epimerase: CWM47_26760.
